Organism: Parolsenella catena. Proteins placed by automatic annotation (unreviewed entries).

Sub-pathway: L-leucine from 3-methyl-2-oxobutanoate
Step 1 of 4: 2-isopropylmalate synthase (EC 2.3.3.13). Genes: leuA (Pcatena_02730, A0A3G9K0J8)
  3-methyl-2-oxobutanoate + acetyl-CoA + H2O = (2S)-2-isopropylmalate + CoA + H(+) [RHEA:21524]
Step 2 of 4: 3-isopropylmalate dehydratase (EC 4.2.1.33). Genes: leuC (Pcatena_02740, A0A3G9JW48), leuD (Pcatena_02750, A0A3G9JW82)
  (2R,3S)-3-isopropylmalate = (2S)-2-isopropylmalate [RHEA:32287]
Step 3 of 4: 3-isopropylmalate dehydrogenase (EC 1.1.1.85). Genes: leuB_1 (Pcatena_02760, A0A3G9K7J9)
  (2R,3S)-3-isopropylmalate + NAD(+) = 4-methyl-2-oxopentanoate + CO2 + NADH [RHEA:32271]
Step 4 of 4: branched-chain-amino-acid transaminase (EC 2.6.1.42). Genes: ilvE (Pcatena_05630, A0A3G9K159)
  L-isoleucine + 2-oxoglutarate = (S)-3-methyl-2-oxopentanoate + L-glutamate [RHEA:24801]
  L-valine + 2-oxoglutarate = 3-methyl-2-oxobutanoate + L-glutamate [RHEA:24813]
  L-leucine + 2-oxoglutarate = 4-methyl-2-oxopentanoate + L-glutamate [RHEA:18321]

Pathway: L-leucine biosynthesis (amino-acid biosynthesis) in Parolsenella catena.
